Pentose phosphate pathway in Saccharomyces arboricola H-6

Class: Carbohydrate degradation. Proteins placed by automatic annotation (unreviewed entries).

Sub-pathway: D-ribose 5-phosphate from D-ribulose 5-phosphate (non-oxidative stage)
Step 1 of 1: ribose-5-phosphate isomerase (EC 5.3.1.6). Genes: SU7_3246 (J8PHX4)
  aldehydo-D-ribose 5-phosphate = D-ribulose 5-phosphate [RHEA:14657]

Sub-pathway: D-glyceraldehyde 3-phosphate and beta-D-fructose 6-phosphate from D-ribose 5-phosphate and D-xylulose 5-phosphate (non-oxidative stage)
Step 2 of 3: transaldolase (EC 2.2.1.2). Genes: SU7_2348 (J8LKN5)
  D-sedoheptulose 7-phosphate + D-glyceraldehyde 3-phosphate = D-erythrose 4-phosphate + beta-D-fructose 6-phosphate [RHEA:17053]

Sub-pathway: D-ribulose 5-phosphate from D-glucose 6-phosphate (oxidative stage)
Step 3 of 3: phosphogluconate dehydrogenase (NADP(+)-dependent, decarboxylating) (EC 1.1.1.44). Genes: SU7_1535 (J8Q720), SU7_1361 (J8Q7R3)
  6-phospho-D-gluconate + NADP(+) = D-ribulose 5-phosphate + CO2 + NADPH [RHEA:10116]

Sub-pathway: D-xylulose 5-phosphate from D-ribulose 5-phosphate (non-oxidative stage)
Step 1 of 1: ribulose-phosphate 3-epimerase (EC 5.1.3.1). Genes: SU7_1740 (J8PM57)
  D-ribulose 5-phosphate = D-xylulose 5-phosphate [RHEA:13677]
